Organism: Parabacteroides goldsteinii dnLKV18
Category: Metabolic
Propagated by homology from PW002071

## Description
The salvage of adenine begins with adenine being transporter into the cytosol through a adeP hydrogen symporter. Once in the cytosol adenine is degraded by reacting with a ribose-1-phosphate through an adenosine phosphorylase resulting in the release of a phosphate and adenosine. Adenosine is then deaminated by reacting with water, a hydrogen ion and an adenosine deaminase resulting in the release of an ammonium and a inosine . Inosine can then be phosphorylated through an ATP driven inosine kinase resulting in the release of an ADP, a hydrogen ion and a IMP

## Reactions among these elements
1. Adenosine + Water + Hydrogen Ion => Ammonium + Inosine; enzyme: adenosine deaminase

## Proteins
uridine phosphorylase; Adenosine deaminase; Carbohydrate kinase

## Genes in the diagram
C803_03368, C803_05250, C803_02600, C803_02995

## Compounds and other labels in the diagram
Adenine; Adenosine; Adenosine diphosphate; Adenosine triphosphate; Ammonium; Aspartate; Hydrogen Ion; Inosine; Inosinic acid; Phosphate; Protein; Ribose 1-phosphate; Water

Pathway: Adenine and Adenosine Salvage II (PW548240)